Clusters of the STRING functional association network
Organism: Felis catus
Each line gives the genes, then the name.

SMARCA2, SMARCB1, ACTL6B, BRD7, ACTL6A, PHF10, SMARCC2, SMARCC1, PBRM1, SMARCA4, SMARCD1, ARID2, SMARCD2, SMARCD3, SMARCE1-2 -> SWI/SNF complex
UGGT1, KLHL30, UGGT2, GDPGP1, NIF3L1 -> UDP-glucosylation, and 1,4-alpha-oligoglucan phosphorylase activity
RNASEH2A, C1orf50, RNASEH2B, TREX2, TREX1, GML, C16orf72, RNASEH2C, LOC105260236, AHCYL2 -> Mixed, incl. Ribonuclease H2 complex, and Three-prime repair exonuclease 1/2
RNASEH2A, RNASEH2B, C16orf72, RNASEH2C, LOC105260236 -> Ribonuclease H2 complex, and HUWE1-associated protein modifying stress responses
THYN1, NQO1, OR10A4, TRPT1, NCR3LG1, SLC4A7, VKORC1, TMED7, GGCX, CNNM2, CACHD1, SAP30BP, CD276, VKORC1L1, ANO6, ITPRIP, ADAM15, TMEM259, CNNM3 -> Mixed, incl. Protein carboxylation, and CBS domain
NCR3LG1, SLC4A7, TMED7, CNNM2, CACHD1, CD276, ANO6, ITPRIP, TMEM259, CNNM3 -> Mixed, incl. CBS domain, and Negative regulation of cell volume
SLC4A7, CNNM2, ANO6, ITPRIP, CNNM3 -> CBS domain, and Negative regulation of cell volume
SMARCA2, SMARCB1, BRD7, PHF10, SMARCC2, SMARCC1, PBRM1, SMARCA4, SMARCD1, ARID2 -> npBAF complex, and Snf2, ATP coupling domain
THYN1, NQO1, TRPT1, VKORC1, GGCX, VKORC1L1 -> Protein carboxylation, and Flavodoxin-like fold
SMARCA2, SMARCB1, PHF10, SMARCC2, SMARCD1 -> npBAF complex
RNFT2, ZGPAT, TMEM43, RBMS3, MARCHF4, BCAP31, RNF5, MYH15, RCCD1, ATAD3A, RNF13, NYAP1, CEP70, TMEM183A, ERLIN2, CAAP1, FAM8A1, TMUB1, SNX13, ZMYM5, CPNE5, TLCD5, SLC2A4RG, CB2H6orf120, ENDOD1, TMED1, THAP1, TNIK, SORBS2, GREB1L, SLC25A11, RNF185, SLC43A1, HERC4, ANKRD46, TMEM33, TMUB2, DNAJC12, HERPUD2, FNDC11, CGRRF1, LRCOL1, CAMK2N1, MARCHF6, RNF26, SLC30A7, TMBIM6, ABHD16B, LIME1, ZNRF4 -> Mixed, incl. Ubiquitin-dependent ERAD pathway, and Positive regulation of response to endoplasmic reticulum stress
RNFT2, ZGPAT, TMEM43, MARCHF4, BCAP31, RNF5, ATAD3A, RNF13, ERLIN2, FAM8A1, TMUB1, CPNE5, SLC2A4RG, CB2H6orf120, ENDOD1, TMED1, THAP1, SLC25A11, RNF185, SLC43A1, TMEM33, TMUB2, HERPUD2, FNDC11, CGRRF1, CAMK2N1, MARCHF6, RNF26, TMBIM6, ABHD16B, LIME1 -> Mostly uncharacterized, incl. Positive regulation of ERAD pathway, and Transmembrane and ubiquitin-like domain-containing protein 1/2
RNFT2, TMEM43, MARCHF4, RNF5, ATAD3A, RNF13, ERLIN2, FAM8A1, TMUB1, CPNE5, CB2H6orf120, ENDOD1, TMED1, THAP1, SLC25A11, RNF185, TMEM33, TMUB2, HERPUD2, CGRRF1, RNF26, TMBIM6 -> Mostly uncharacterized, incl. E3 ubiquitin-protein ligase RNF5/RNF185-like, and Transmembrane and ubiquitin-like domain-containing protein 1/2
RNFT2, TMEM43, RNF5, RNF13, ERLIN2, FAM8A1, TMUB1, CB2H6orf120, ENDOD1, TMED1, THAP1, RNF185, TMEM33, TMUB2, HERPUD2, CGRRF1, RNF26 -> Mixed, incl. E3 ubiquitin-protein ligase RNF5/RNF185-like, and Transmembrane and ubiquitin-like domain-containing protein 1/2
RNF5, ERLIN2, FAM8A1, TMUB1, CB2H6orf120, THAP1, RNF185, TMUB2, HERPUD2, CGRRF1 -> Mixed, incl. E3 ubiquitin-protein ligase RNF5/RNF185-like, and Transmembrane and ubiquitin-like domain-containing protein 1/2
RNF5, ERLIN2, TMUB1, CB2H6orf120, RNF185 -> E3 ubiquitin-protein ligase RNF5/RNF185-like, and Transmembrane and ubiquitin-like domain-containing protein 1/2
TMEM43, ENDOD1, TMED1, TMEM33, RNF26 -> Mixed, incl. Positive regulation of IRE1-mediated unfolded protein response, and DNA/RNA non-specific endonuclease
SLC2A4RG, SLC43A1, FNDC11, ABHD16B, LIME1 -> Mixed, incl. Regulation of leucine import, and Sequence-specific DNA binding domain in TCFs.
RBMS3, MYH15, RCCD1, NYAP1, CEP70, TMEM183A, CAAP1, SNX13, ZMYM5, TLCD5, TNIK, SORBS2, GREB1L, HERC4, ANKRD46, DNAJC12, LRCOL1, SLC30A7, ZNRF4 -> Mostly uncharacterized, incl. Regulator of chromosome condensation (RCC1) repeat, and Colipase-like
MYH15, NYAP1, CEP70, TMEM183A, CAAP1, SNX13, GREB1L, ANKRD46, LRCOL1, SLC30A7, ZNRF4 -> Mostly uncharacterized, incl. Colipase-like, and GREB1 N-terminal region
CEP70, CAAP1, SNX13, GREB1L, ANKRD46, SLC30A7 -> Mixed, incl. GREB1 N-terminal region, and Sequestering of zinc ion
MYH15, NYAP1, TMEM183A, LRCOL1, ZNRF4 -> Mixed, incl. Colipase-like, and Neuronal tyrosine-phosphorylated phosphoinositide-3-kinase adapter
RBMS3, RCCD1, ZMYM5, HERC4, DNAJC12 -> Zinc finger, TTF-type, and Regulator of chromosome condensation (RCC1) repeat
BCO2, VPS13B, PRG3, CC2H21orf62, TMEM129, SLC2A13, KBTBD12, CCDC160, TMEM161B, RFX3, CPNE4, COL24A1, TAFA2, FAM174C, IGFLR1, NAALADL2, NRDE2, PIBF1, TMEM117 -> Mostly uncharacterized, incl. Inositol transporters, and Terpene catabolic process
VPS13B, SLC2A13, KBTBD12, TMEM161B, RFX3, CPNE4, COL24A1, TAFA2, NAALADL2, TMEM117 -> Mixed, incl. Inositol transporters, and Transmembrane protein 161A/B
KBTBD12, TMEM161B, TAFA2, NAALADL2, TMEM117 -> Mixed, incl. Transmembrane protein 161A/B, and TAFA family
PRG3, CC2H21orf62, TMEM129, CCDC160, FAM174C, IGFLR1, NRDE2 -> Mixed, incl. Protein of unknown function DUF1180, and Positive regulation of RNA export from nucleus
HP1BP3, SYNGR4, KCTD4, MAP3K6, CRISPLD2, TYRO3, SPRY1, MBOAT7, IFI30, TMEM115, DEDD, ZNF182, IFRD1, BHLHB9, LRFN3, TMEM222, CD3H18orf32, IGFBP7, IRGQ, INHBC, CCDC80, ENSFCAP00000032480, C6orf62, FLOT2, PLEKHB1, STK16, ABRACL, CXHXorf65, DIXDC1, FSTL3, TEX26, CAMTA1, ZNF628, N4BP2L2, TULP2, CAMTA2, MUL1, TTC9B, TF, DKK3, SAMD4A -> Mostly uncharacterized, incl. CG-1 DNA-binding domain, and Uncharacterised protein family UPF0729
SYNGR4, KCTD4, CRISPLD2, TYRO3, SPRY1, MBOAT7, IFI30, DEDD, ZNF182, LRFN3, IGFBP7, IRGQ, INHBC, CCDC80, FLOT2, PLEKHB1, STK16, ABRACL, DIXDC1, FSTL3, TEX26, CAMTA1, ZNF628, N4BP2L2, TULP2, CAMTA2, TTC9B, TF, DKK3, SAMD4A -> Mostly uncharacterized, incl. CG-1 DNA-binding domain, and Fibronectin binding
KCTD4, CRISPLD2, MBOAT7, ZNF182, LRFN3, IGFBP7, IRGQ, INHBC, FLOT2, STK16, ABRACL, FSTL3, N4BP2L2, TULP2, TTC9B, TF -> Mostly uncharacterized, incl. Costars domain, and Tubby N-terminal
MBOAT7, IGFBP7, INHBC, STK16, FSTL3 -> Mixed, incl. Inhibin, beta C subunit, and Phosphatidylinositol acyl-chain remodeling
ZNF182, LRFN3, IRGQ, FLOT2, ABRACL, N4BP2L2, TTC9B -> Mixed, incl. Costars domain, and Flotillin family
SYNGR4, TYRO3, SPRY1, IFI30, DEDD, CCDC80, PLEKHB1, DIXDC1, TEX26, CAMTA1, ZNF628, CAMTA2, DKK3, SAMD4A -> Mixed, incl. CG-1 DNA-binding domain, and Protein Smaug, SAM domain
TYRO3, SPRY1, DEDD, DIXDC1, CAMTA1 -> Mixed, incl. CG-1 DNA-binding domain, and Death effector domain-containing protein
IFI30, CCDC80, ZNF628, CAMTA2, DKK3, SAMD4A -> Mixed, incl. CG-1 DNA-binding domain, and Protein Smaug, SAM domain
HP1BP3, MAP3K6, TMEM115, IFRD1, BHLHB9, TMEM222, CD3H18orf32, ENSFCAP00000032480, C6orf62, CXHXorf65, MUL1 -> Mixed, incl. Uncharacterised protein family UPF0729, and MAP3K, PH domain
HP1BP3, MAP3K6, TMEM115, CD3H18orf32, MUL1 -> Mixed, incl. MAP3K, PH domain, and Uncharacterised protein family UPF0729
IFRD1, BHLHB9, TMEM222, C6orf62, CXHXorf65 -> Mixed, incl. GPCR-associated sorting protein 1-3, and Uncharacterized protein CXorf65-like
PIK3IP1, MEMO1, ZBTB24, LOC111557128, AOAH, CLDND2, KLK11, DIPK1C, STAC2, LRRC14, JKAMP, SYT3, M3WTG2_FELCA, LOC101092296, TNFRSF6B, ARHGAP24, DESI2, UBASH3B, PPIL6, NRBP1, PCDHB3, DNAJC27, TSC22D2, DENND4A, SERINC2, MACO1, JAKMIP1, PCDHB15, LOC101085512, PKNOX1, LOC102900168 -> Mostly uncharacterized, incl. ATPase PAAT-like, and TSC-22/dip/bun family
PIK3IP1, MEMO1, ZBTB24, AOAH, DIPK1C, STAC2, LRRC14, JKAMP, M3WTG2_FELCA, ARHGAP24, DESI2, UBASH3B, PPIL6, NRBP1, DNAJC27, TSC22D2, DENND4A, MACO1, LOC101085512, PKNOX1, LOC102900168 -> Mostly uncharacterized, incl. TSC-22/dip/bun family, and Macoilin
